Polypeptide chain elongation in Larkinella punicea

Class: Protein biosynthesis. Proteins placed by automatic annotation (unreviewed entries).

Other members. Genes: efp (DUE52_18405, A0A368JK64)
